ecHumanGEM (ecModels, model): Reactions with no subsystem (part 2 of 7)
Organism: Homo sapiens
3223 reactions and 3223 genes.

- → prot_P04040 in the cytosol. prot_P04040_exchange, encoded by CAT.
- → prot_P04049 in the cytosol. prot_P04049_exchange, encoded by RAF1.
- → prot_P04054 in the cytosol. prot_P04054_exchange, encoded by PLA2G1B.
- → prot_P04062 in the cytosol. prot_P04062_exchange, encoded by GBA1.
- → prot_P04066 in the cytosol. prot_P04066_exchange, encoded by FUCA1.
- → prot_P04075 in the cytosol. prot_P04075_exchange, encoded by ALDOA.
- → prot_P04179 in the cytosol. prot_P04179_exchange, encoded by SOD2.
- → prot_P04180 in the cytosol. prot_P04180_exchange, encoded by LCAT.
- → prot_P04181 in the cytosol. prot_P04181_exchange, encoded by OAT.
- → prot_P04183 in the cytosol. prot_P04183_exchange, encoded by TK1.
- → prot_P04406 in the cytosol. prot_P04406_exchange, encoded by GAPDH.
- → prot_P04424 in the cytosol. prot_P04424_exchange, encoded by ASL.
- → prot_P04626 in the cytosol. prot_P04626_exchange, encoded by ERBB2.
- → prot_P04629 in the cytosol. prot_P04629_exchange, encoded by NTRK1.
- → prot_P04745 in the cytosol. prot_P04745_exchange, encoded by AMY1B.
- → prot_P04746 in the cytosol. prot_P04746_exchange, encoded by AMY2A.
- → prot_P04798 in the cytosol. prot_P04798_exchange, encoded by CYP1A1.
- → prot_P04818 in the cytosol. prot_P04818_exchange, encoded by TYMS.
- → prot_P04843 in the cytosol. prot_P04843_exchange, encoded by RPN1.
- → prot_P04844 in the cytosol. prot_P04844_exchange, encoded by RPN2.
- → prot_P05023 in the cytosol. prot_P05023_exchange, encoded by ATP1A1.
- → prot_P05026 in the cytosol. prot_P05026_exchange, encoded by ATP1B1.
- → prot_P05062 in the cytosol. prot_P05062_exchange, encoded by ALDOB.
- → prot_P05089 in the cytosol. prot_P05089_exchange, encoded by ARG1.
- → prot_P05091 in the cytosol. prot_P05091_exchange, encoded by ALDH2.
- → prot_P05093 in the cytosol. prot_P05093_exchange, encoded by CYP17A1.
- → prot_P05108 in the cytosol. prot_P05108_exchange, encoded by CYP11A1.
- → prot_P05129 in the cytosol. prot_P05129_exchange, encoded by PRKCG.
- → prot_P05160 in the cytosol. prot_P05160_exchange, encoded by F13B.
- → prot_P05164 in the cytosol. prot_P05164_exchange, encoded by MPO.
- → prot_P05165 in the cytosol. prot_P05165_exchange, encoded by PCCA.
- → prot_P05166 in the cytosol. prot_P05166_exchange, encoded by PCCB.
- → prot_P05177 in the cytosol. prot_P05177_exchange, encoded by CYP1A2.
- → prot_P05181 in the cytosol. prot_P05181_exchange, encoded by CYP2E1.
- → prot_P05186 in the cytosol. prot_P05186_exchange, encoded by ALPL.
- → prot_P05187 in the cytosol. prot_P05187_exchange, encoded by ALPP.
- → prot_P05413 in the cytosol. prot_P05413_exchange, encoded by FABP3.
- → prot_P05423 in the cytosol. prot_P05423_exchange, encoded by POLR3D.
- → prot_P05496 in the cytosol. prot_P05496_exchange, encoded by ATP5MC1.
- → prot_P05771 in the cytosol. prot_P05771_exchange, encoded by PRKCB.
- → prot_P06132 in the cytosol. prot_P06132_exchange, encoded by UROD.
- → prot_P06133 in the cytosol. prot_P06133_exchange, encoded by UGT2B4.
- → prot_P06213 in the cytosol. prot_P06213_exchange, encoded by INSR.
- → prot_P06239 in the cytosol. prot_P06239_exchange, encoded by LCK.
- → prot_P06241 in the cytosol. prot_P06241_exchange, encoded by FYN.
- → prot_P06276 in the cytosol. prot_P06276_exchange, encoded by BCHE.
- → prot_P06280 in the cytosol. prot_P06280_exchange, encoded by GLA.
- → prot_P06493 in the cytosol. prot_P06493_exchange, encoded by CDK1.
- → prot_P06576 in the cytosol. prot_P06576_exchange, encoded by ATP5F1B.
- → prot_P06732 in the cytosol. prot_P06732_exchange, encoded by CKM.
- → prot_P06733 in the cytosol. prot_P06733_exchange, encoded by ENO1.
- → prot_P06737 in the cytosol. prot_P06737_exchange, encoded by PYGL.
- → prot_P06744 in the cytosol. prot_P06744_exchange, encoded by GPI.
- → prot_P06746 in the cytosol. prot_P06746_exchange, encoded by POLB.
- → prot_P06858 in the cytosol. prot_P06858_exchange, encoded by LPL.
- → prot_P06865 in the cytosol. prot_P06865_exchange, encoded by HEXA.
- → prot_P06870 in the cytosol. prot_P06870_exchange, encoded by KLK1.
- → prot_P07098 in the cytosol. prot_P07098_exchange, encoded by LIPF.
- → prot_P07099 in the cytosol. prot_P07099_exchange, encoded by EPHX1.
- → prot_P07101 in the cytosol. prot_P07101_exchange, encoded by TH.
- → prot_P07148 in the cytosol. prot_P07148_exchange, encoded by FABP1.
- → prot_P07195 in the cytosol. prot_P07195_exchange, encoded by LDHB.
- → prot_P07202 in the cytosol. prot_P07202_exchange, encoded by TPO.
- → prot_P07203 in the cytosol. prot_P07203_exchange, encoded by GPX1.
- → prot_P07205 in the cytosol. prot_P07205_exchange, encoded by PGK2.
- → prot_P07237 in the cytosol. prot_P07237_exchange, encoded by P4HB.
- → prot_P07311 in the cytosol. prot_P07311_exchange, encoded by ACYP1.
- → prot_P07327 in the cytosol. prot_P07327_exchange, encoded by ADH1A.
- → prot_P07332 in the cytosol. prot_P07332_exchange, encoded by FES.
- → prot_P07333 in the cytosol. prot_P07333_exchange, encoded by CSF1R.
- → prot_P07339 in the cytosol. prot_P07339_exchange, encoded by CTSD.
- → prot_P07451 in the cytosol. prot_P07451_exchange, encoded by CA3.
- → prot_P07602 in the cytosol. prot_P07602_exchange, encoded by PSAP.
- → prot_P07686 in the cytosol. prot_P07686_exchange, encoded by HEXB.
- → prot_P07711 in the cytosol. prot_P07711_exchange, encoded by CTSL.
- → prot_P07738 in the cytosol. prot_P07738_exchange, encoded by BPGM.
- → prot_P07741 in the cytosol. prot_P07741_exchange, encoded by APRT.
- → prot_P07814 in the cytosol. prot_P07814_exchange, encoded by EPRS1.
- → prot_P07858 in the cytosol. prot_P07858_exchange, encoded by CTSB.
- → prot_P07864 in the cytosol. prot_P07864_exchange, encoded by LDHC.
- → prot_P07902 in the cytosol. prot_P07902_exchange, encoded by GALT.
- → prot_P07919 in the cytosol. prot_P07919_exchange, encoded by UQCRH.
- → prot_P07947 in the cytosol. prot_P07947_exchange, encoded by YES1.
- → prot_P07948 in the cytosol. prot_P07948_exchange, encoded by LYN.
- → prot_P07949 in the cytosol. prot_P07949_exchange, encoded by RET.
- → prot_P07954 in the cytosol. prot_P07954_exchange, encoded by FH.
- → prot_P08069 in the cytosol. prot_P08069_exchange, encoded by IGF1R.
- → prot_P08183 in the cytosol. prot_P08183_exchange, encoded by ABCB1.
- → prot_P08195 in the cytosol. prot_P08195_exchange, encoded by SLC3A2.
- → prot_P08236 in the cytosol. prot_P08236_exchange, encoded by GUSB.
- → prot_P08237 in the cytosol. prot_P08237_exchange, encoded by PFKM.
- → prot_P08243 in the cytosol. prot_P08243_exchange, encoded by ASNS.
- → prot_P08263 in the cytosol. prot_P08263_exchange, encoded by GSTA1.
- → prot_P08294 in the cytosol. prot_P08294_exchange, encoded by SOD3.
- → prot_P08311 in the cytosol. prot_P08311_exchange, encoded by CTSG.
- → prot_P08319 in the cytosol. prot_P08319_exchange, encoded by ADH4.
- → prot_P08397 in the cytosol. prot_P08397_exchange, encoded by HMBS.
- → prot_P08559 in the cytosol. prot_P08559_exchange, encoded by PDHA1.
- → prot_P08574 in the cytosol. prot_P08574_exchange, encoded by CYC1.
- → prot_P08575 in the cytosol. prot_P08575_exchange, encoded by PTPRC.
- → prot_P08581 in the cytosol. prot_P08581_exchange, encoded by MET.
- → prot_P08631 in the cytosol. prot_P08631_exchange, encoded by HCK.
- → prot_P08684 in the cytosol. prot_P08684_exchange, encoded by CYP3A4.
- → prot_P08686 in the cytosol. prot_P08686_exchange, encoded by CYP21A2.
- → prot_P08842 in the cytosol. prot_P08842_exchange, encoded by STS.
- → prot_P08922 in the cytosol. prot_P08922_exchange, encoded by ROS1.
- → prot_P09104 in the cytosol. prot_P09104_exchange, encoded by ENO2.
- → prot_P09110 in the cytosol. prot_P09110_exchange, encoded by ACAA1.
- → prot_P09172 in the cytosol. prot_P09172_exchange, encoded by DBH.
- → prot_P09210 in the cytosol. prot_P09210_exchange, encoded by GSTA2.
- → prot_P09211 in the cytosol. prot_P09211_exchange, encoded by GSTP1.
- → prot_P09417 in the cytosol. prot_P09417_exchange, encoded by QDPR.
- → prot_P09455 in the cytosol. prot_P09455_exchange, encoded by RBP1.
- → prot_P09467 in the cytosol. prot_P09467_exchange, encoded by FBP1.
- → prot_P09488 in the cytosol. prot_P09488_exchange, encoded by GSTM1.
- → prot_P09543 in the cytosol. prot_P09543_exchange, encoded by CNP.
- → prot_P09601 in the cytosol. prot_P09601_exchange, encoded by HMOX1.
- → prot_P09619 in the cytosol. prot_P09619_exchange, encoded by PDGFRB.
- → prot_P09622 in the cytosol. prot_P09622_exchange, encoded by DLD.
- → prot_P09668 in the cytosol. prot_P09668_exchange, encoded by CTSH.
- → prot_P09669 in the cytosol. prot_P09669_exchange, encoded by COX6C.
- → prot_P09769 in the cytosol. prot_P09769_exchange, encoded by FGR.
- → prot_P09848 in the cytosol. prot_P09848_exchange, encoded by LCT.
- → prot_P09874 in the cytosol. prot_P09874_exchange, encoded by PARP1.
- → prot_P09884 in the cytosol. prot_P09884_exchange, encoded by POLA1.
- → prot_P09917 in the cytosol. prot_P09917_exchange, encoded by ALOX5.
- → prot_P09923 in the cytosol. prot_P09923_exchange, encoded by ALPI.
- → prot_P09960 in the cytosol. prot_P09960_exchange, encoded by LTA4H.
- → prot_P09972 in the cytosol. prot_P09972_exchange, encoded by ALDOC.
- → prot_P0C1S8 in the cytosol. prot_P0C1S8_exchange, encoded by WEE2.
- → prot_P0C7M7 in the cytosol. prot_P0C7M7_exchange, encoded by ACSM4.
- → prot_P0C7U3 in the cytosol. prot_P0C7U3_exchange, encoded by ZDHHC11B.
- → prot_P0C869 in the cytosol. prot_P0C869_exchange, encoded by PLA2G4B.
- → prot_P0CG30 in the cytosol. prot_P0CG30_exchange, encoded by GSTT2B.
- → prot_P0DMM9 in the cytosol. prot_P0DMM9_exchange, encoded by SULT1A3.
- → prot_P0DMN0 in the cytosol. prot_P0DMN0_exchange, encoded by SULT1A4.
- → prot_P0DN37 in the cytosol. prot_P0DN37_exchange, encoded by PPIAL4G.
- → prot_P0DP23 in the cytosol. prot_P0DP23_exchange, encoded by CALM1.
- → prot_P0DP24 in the cytosol. prot_P0DP24_exchange, encoded by CALM2.
- → prot_P0DP25 in the cytosol. prot_P0DP25_exchange, encoded by CALM3.
- → prot_P10176 in the cytosol. prot_P10176_exchange, encoded by COX8A.
- → prot_P10253 in the cytosol. prot_P10253_exchange, encoded by GAA.
- → prot_P10398 in the cytosol. prot_P10398_exchange, encoded by ARAF.
- → prot_P10515 in the cytosol. prot_P10515_exchange, encoded by DLAT.
- → prot_P10586 in the cytosol. prot_P10586_exchange, encoded by PTPRF.
- → prot_P10599 in the cytosol. prot_P10599_exchange, encoded by TXN.
- → prot_P10606 in the cytosol. prot_P10606_exchange, encoded by COX5B.
- → prot_P10619 in the cytosol. prot_P10619_exchange, encoded by CTSA.
- → prot_P10620 in the cytosol. prot_P10620_exchange, encoded by MGST1.
- → prot_P10632 in the cytosol. prot_P10632_exchange, encoded by CYP2C8.
- → prot_P10635 in the cytosol. prot_P10635_exchange, encoded by CYP2D6.
- → prot_P10644 in the cytosol. prot_P10644_exchange, encoded by PRKAR1A.
- → prot_P10696 in the cytosol. prot_P10696_exchange, encoded by ALPG.
- → prot_P10721 in the cytosol. prot_P10721_exchange, encoded by KIT.
- → prot_P10745 in the cytosol. prot_P10745_exchange, encoded by RBP3.
- → prot_P10746 in the cytosol. prot_P10746_exchange, encoded by UROS.
- → prot_P10768 in the cytosol. prot_P10768_exchange, encoded by ESD.
- → prot_P11086 in the cytosol. prot_P11086_exchange, encoded by PNMT.
- → prot_P11117 in the cytosol. prot_P11117_exchange, encoded by ACP2.
- → prot_P11150 in the cytosol. prot_P11150_exchange, encoded by LIPC.
- → prot_P11172 in the cytosol. prot_P11172_exchange, encoded by UMPS.
- → prot_P11177 in the cytosol. prot_P11177_exchange, encoded by PDHB.
- → prot_P11182 in the cytosol. prot_P11182_exchange, encoded by DBT.
- → prot_P11216 in the cytosol. prot_P11216_exchange, encoded by PYGB.
- → prot_P11217 in the cytosol. prot_P11217_exchange, encoded by PYGM.
- → prot_P11245 in the cytosol. prot_P11245_exchange, encoded by NAT2.
- → prot_P11274 in the cytosol. prot_P11274_exchange, encoded by BCR.
- → prot_P11309 in the cytosol. prot_P11309_exchange, encoded by PIM1.
- → prot_P11310 in the cytosol. prot_P11310_exchange, encoded by ACADM.
- → prot_P11362 in the cytosol. prot_P11362_exchange, encoded by FGFR1.
- → prot_P11413 in the cytosol. prot_P11413_exchange, encoded by G6PD.
- → prot_P11498 in the cytosol. prot_P11498_exchange, encoded by PC.
- → prot_P11509 in the cytosol. prot_P11509_exchange, encoded by CYP2A6.
- → prot_P11511 in the cytosol. prot_P11511_exchange, encoded by CYP19A1.
- → prot_P11586 in the cytosol. prot_P11586_exchange, encoded by MTHFD1.
- → prot_P11678 in the cytosol. prot_P11678_exchange, encoded by EPX.
- → prot_P11712 in the cytosol. prot_P11712_exchange, encoded by CYP2C9.
- → prot_P11766 in the cytosol. prot_P11766_exchange, encoded by ADH5.
- → prot_P11801 in the cytosol. prot_P11801_exchange, encoded by PSKH1.
- → prot_P11802 in the cytosol. prot_P11802_exchange, encoded by CDK4.
- → prot_P11908 in the cytosol. prot_P11908_exchange, encoded by PRPS2.
- → prot_P11926 in the cytosol. prot_P11926_exchange, encoded by ODC1.
- → prot_P12074 in the cytosol. prot_P12074_exchange, encoded by COX6A1.
- → prot_P12081 in the cytosol. prot_P12081_exchange, encoded by HARS1.
- → prot_P12104 in the cytosol. prot_P12104_exchange, encoded by FABP2.
- → prot_P12268 in the cytosol. prot_P12268_exchange, encoded by IMPDH2.
- → prot_P12270 in the cytosol. prot_P12270_exchange, encoded by TPR.
- → prot_P12271 in the cytosol. prot_P12271_exchange, encoded by RLBP1.
- → prot_P12277 in the cytosol. prot_P12277_exchange, encoded by CKB.
- → prot_P12429 in the cytosol. prot_P12429_exchange, encoded by ANXA3.
- → prot_P12532 in the cytosol. prot_P12532_exchange, encoded by CKMT1A.
- → prot_P12694 in the cytosol. prot_P12694_exchange, encoded by BCKDHA.
- → prot_P12821 in the cytosol. prot_P12821_exchange, encoded by ACE.
- → prot_P12931 in the cytosol. prot_P12931_exchange, encoded by SRC.
- → prot_P12955 in the cytosol. prot_P12955_exchange, encoded by PEPD.
- → prot_P13073 in the cytosol. prot_P13073_exchange, encoded by COX4I1.
- → prot_P13196 in the cytosol. prot_P13196_exchange, encoded by ALAS1.
- → prot_P13497 in the cytosol. prot_P13497_exchange, encoded by BMP1.
- → prot_P13584 in the cytosol. prot_P13584_exchange, encoded by CYP4B1.
- → prot_P13637 in the cytosol. prot_P13637_exchange, encoded by ATP1A3.
- → prot_P13639 in the cytosol. prot_P13639_exchange, encoded by EEF2.
- → prot_P13667 in the cytosol. prot_P13667_exchange, encoded by PDIA4.
- → prot_P13674 in the cytosol. prot_P13674_exchange, encoded by P4HA1.
- → prot_P13686 in the cytosol. prot_P13686_exchange, encoded by ACP5.
- → prot_P13716 in the cytosol. prot_P13716_exchange, encoded by ALAD.
- → prot_P13804 in the cytosol. prot_P13804_exchange, encoded by ETFA.
- → prot_P13807 in the cytosol. prot_P13807_exchange, encoded by GYS1.
- → prot_P13861 in the cytosol. prot_P13861_exchange, encoded by PRKAR2A.
- → prot_P13929 in the cytosol. prot_P13929_exchange, encoded by ENO3.
- → prot_P13995 in the cytosol. prot_P13995_exchange, encoded by MTHFD2.
- → prot_P14060 in the cytosol. prot_P14060_exchange, encoded by HSD3B1.
- → prot_P14061 in the cytosol. prot_P14061_exchange, encoded by HSD17B1.
- → prot_P14091 in the cytosol. prot_P14091_exchange, encoded by CTSE.
- → prot_P14174 in the cytosol. prot_P14174_exchange, encoded by MIF.
- → prot_P14314 in the cytosol. prot_P14314_exchange, encoded by PRKCSH.
- → prot_P14324 in the cytosol. prot_P14324_exchange, encoded by FDPS.
- → prot_P14410 in the cytosol. prot_P14410_exchange, encoded by SI.
- → prot_P14415 in the cytosol. prot_P14415_exchange, encoded by ATP1B2.
- → prot_P14550 in the cytosol. prot_P14550_exchange, encoded by AKR1A1.
- → prot_P14555 in the cytosol. prot_P14555_exchange, encoded by PLA2G2A.
- → prot_P14616 in the cytosol. prot_P14616_exchange, encoded by INSRR.
- → prot_P14618 in the cytosol. prot_P14618_exchange, encoded by PKM.
- → prot_P14621 in the cytosol. prot_P14621_exchange, encoded by ACYP2.
- → prot_P14679 in the cytosol. prot_P14679_exchange, encoded by TYR.
- → prot_P14854 in the cytosol. prot_P14854_exchange, encoded by COX6B1.
- → prot_P14868 in the cytosol. prot_P14868_exchange, encoded by DARS1.
- → prot_P14902 in the cytosol. prot_P14902_exchange, encoded by IDO1.
- → prot_P14920 in the cytosol. prot_P14920_exchange, encoded by DAO.
- → prot_P14927 in the cytosol. prot_P14927_exchange, encoded by UQCRB.
- → prot_P15056 in the cytosol. prot_P15056_exchange, encoded by BRAF.
- → prot_P15085 in the cytosol. prot_P15085_exchange, encoded by CPA1.
- → prot_P15088 in the cytosol. prot_P15088_exchange, encoded by CPA3.
- → prot_P15090 in the cytosol. prot_P15090_exchange, encoded by FABP4.
- → prot_P15104 in the cytosol. prot_P15104_exchange, encoded by GLUL.
- → prot_P15121 in the cytosol. prot_P15121_exchange, encoded by AKR1B1.
- → prot_P15144 in the cytosol. prot_P15144_exchange, encoded by ANPEP.
- → prot_P15259 in the cytosol. prot_P15259_exchange, encoded by PGAM2.
- → prot_P15289 in the cytosol. prot_P15289_exchange, encoded by ARSA.
- → prot_P15291 in the cytosol. prot_P15291_exchange, encoded by B4GALT1.
- → prot_P15309 in the cytosol. prot_P15309_exchange, encoded by ACP3.
- → prot_P15313 in the cytosol. prot_P15313_exchange, encoded by ATP6V1B1.
- → prot_P15428 in the cytosol. prot_P15428_exchange, encoded by HPGD.
- → prot_P15531 in the cytosol. prot_P15531_exchange, encoded by NME1.
- → prot_P15538 in the cytosol. prot_P15538_exchange, encoded by CYP11B1.
- → prot_P15559 in the cytosol. prot_P15559_exchange, encoded by NQO1.
- → prot_P15586 in the cytosol. prot_P15586_exchange, encoded by GNS.
- → prot_P15735 in the cytosol. prot_P15735_exchange, encoded by PHKG2.
- → prot_P15848 in the cytosol. prot_P15848_exchange, encoded by ARSB.
- → prot_P15907 in the cytosol. prot_P15907_exchange, encoded by ST6GAL1.
- → prot_P15918 in the cytosol. prot_P15918_exchange, encoded by RAG1.
- → prot_P15954 in the cytosol. prot_P15954_exchange, encoded by COX7C.
- → prot_P16050 in the cytosol. prot_P16050_exchange, encoded by ALOX15.
- → prot_P16066 in the cytosol. prot_P16066_exchange, encoded by NPR1.
- → prot_P16083 in the cytosol. prot_P16083_exchange, encoded by NQO2.
- → prot_P16118 in the cytosol. prot_P16118_exchange, encoded by PFKFB1.
- → prot_P16152 in the cytosol. prot_P16152_exchange, encoded by CBR1.
- → prot_P16219 in the cytosol. prot_P16219_exchange, encoded by ACADS.
- → prot_P16233 in the cytosol. prot_P16233_exchange, encoded by PNLIP.
- → prot_P16234 in the cytosol. prot_P16234_exchange, encoded by PDGFRA.
- → prot_P16278 in the cytosol. prot_P16278_exchange, encoded by GLB1.
- → prot_P16298 in the cytosol. prot_P16298_exchange, encoded by PPP3CB.
- → prot_P16435 in the cytosol. prot_P16435_exchange, encoded by POR.
- → prot_P16444 in the cytosol. prot_P16444_exchange, encoded by DPEP1.
- → prot_P16455 in the cytosol. prot_P16455_exchange, encoded by MGMT.
- → prot_P16499 in the cytosol. prot_P16499_exchange, encoded by PDE6A.
- → prot_P16591 in the cytosol. prot_P16591_exchange, encoded by FER.
- → prot_P16615 in the cytosol. prot_P16615_exchange, encoded by ATP2A2.
- → prot_P16662 in the cytosol. prot_P16662_exchange, encoded by UGT2B7.
- → prot_P16671 in the cytosol. prot_P16671_exchange, encoded by CD36.
- → prot_P16885 in the cytosol. prot_P16885_exchange, encoded by ENSG00000197943.
- → prot_P16930 in the cytosol. prot_P16930_exchange, encoded by FAH.
- → prot_P17050 in the cytosol. prot_P17050_exchange, encoded by NAGA.
- → prot_P17174 in the cytosol. prot_P17174_exchange, encoded by GOT1.
- → prot_P17252 in the cytosol. prot_P17252_exchange, encoded by PRKCA.
- → prot_P17405 in the cytosol. prot_P17405_exchange, encoded by SMPD1.
- → prot_P17516 in the cytosol. prot_P17516_exchange, encoded by AKR1C4.
- → prot_P17540 in the cytosol. prot_P17540_exchange, encoded by CKMT2.
- → prot_P17568 in the cytosol. prot_P17568_exchange, encoded by NDUFB7.
- → prot_P17612 in the cytosol. prot_P17612_exchange, encoded by PRKACA.
- → prot_P17643 in the cytosol. prot_P17643_exchange, encoded by TYRP1.
- → prot_P17706 in the cytosol. prot_P17706_exchange, encoded by PTPN2.
- → prot_P17707 in the cytosol. prot_P17707_exchange, encoded by AMD1.
- → prot_P17735 in the cytosol. prot_P17735_exchange, encoded by TAT.
- → prot_P17752 in the cytosol. prot_P17752_exchange, encoded by TPH1.
- → prot_P17812 in the cytosol. prot_P17812_exchange, encoded by CTPS1.
- → prot_P17858 in the cytosol. prot_P17858_exchange, encoded by PFKL.
- → prot_P17900 in the cytosol. prot_P17900_exchange, encoded by GM2A.
- → prot_P17948 in the cytosol. prot_P17948_exchange, encoded by FLT1.
- → prot_P18031 in the cytosol. prot_P18031_exchange, encoded by PTPN1.
- → prot_P18054 in the cytosol. prot_P18054_exchange, encoded by ALOX12.
- → prot_P18283 in the cytosol. prot_P18283_exchange, encoded by GPX2.
- → prot_P18405 in the cytosol. prot_P18405_exchange, encoded by SRD5A1.
- → prot_P18433 in the cytosol. prot_P18433_exchange, encoded by PTPRA.
- → prot_P18440 in the cytosol. prot_P18440_exchange, encoded by NAT1.
- → prot_P18545 in the cytosol. prot_P18545_exchange, encoded by PDE6G.
- → prot_P18669 in the cytosol. prot_P18669_exchange, encoded by PGAM1.
- → prot_P18827 in the cytosol. prot_P18827_exchange, encoded by SDC1.
- → prot_P18859 in the cytosol. prot_P18859_exchange, encoded by ATP5PF.
- → prot_P19021 in the cytosol. prot_P19021_exchange, encoded by PAM.
- → prot_P19099 in the cytosol. prot_P19099_exchange, encoded by CYP11B2.
- → prot_P19113 in the cytosol. prot_P19113_exchange, encoded by HDC.
- → prot_P19174 in the cytosol. prot_P19174_exchange, encoded by PLCG1.
- → prot_P19224 in the cytosol. prot_P19224_exchange, encoded by UGT1A6.
- → prot_P19367 in the cytosol. prot_P19367_exchange, encoded by HK1.
- → prot_P19387 in the cytosol. prot_P19387_exchange, encoded by POLR2C.
- → prot_P19388 in the cytosol. prot_P19388_exchange, encoded by POLR2E.
- → prot_P19404 in the cytosol. prot_P19404_exchange, encoded by NDUFV2.
- → prot_P19440 in the cytosol. prot_P19440_exchange, encoded by GGT1.
- → prot_P19525 in the cytosol. prot_P19525_exchange, encoded by EIF2AK2.
- → prot_P19526 in the cytosol. prot_P19526_exchange, encoded by FUT1.
- → prot_P19623 in the cytosol. prot_P19623_exchange, encoded by SRM.
- → prot_P19784 in the cytosol. prot_P19784_exchange, encoded by CSNK2A2.
- → prot_P19793 in the cytosol. prot_P19793_exchange, encoded by RXRA.
- → prot_P19801 in the cytosol. prot_P19801_exchange, encoded by AOC1.
- → prot_P19961 in the cytosol. prot_P19961_exchange, encoded by AMY2B.
- → prot_P19971 in the cytosol. prot_P19971_exchange, encoded by TYMP.
- → prot_P20020 in the cytosol. prot_P20020_exchange, encoded by ATP2B1.
- → prot_P20132 in the cytosol. prot_P20132_exchange, encoded by SDS.
- → prot_P20151 in the cytosol. prot_P20151_exchange, encoded by KLK2.
- → prot_P20231 in the cytosol. prot_P20231_exchange, encoded by TPSB2.
- → prot_P20393 in the cytosol. prot_P20393_exchange, encoded by NR1D1.
- → prot_P20594 in the cytosol. prot_P20594_exchange, encoded by NPR2.
- → prot_P20648 in the cytosol. prot_P20648_exchange, encoded by ATP4A.
- → prot_P20674 in the cytosol. prot_P20674_exchange, encoded by COX5A.
- → prot_P20711 in the cytosol. prot_P20711_exchange, encoded by DDC.
- → prot_P20794 in the cytosol. prot_P20794_exchange, encoded by MAK.
- → prot_P20807 in the cytosol. prot_P20807_exchange, encoded by CAPN3.
- → prot_P20813 in the cytosol. prot_P20813_exchange, encoded by CYP2B6.
- → prot_P20815 in the cytosol. prot_P20815_exchange, encoded by CYP3A5.
- → prot_P20839 in the cytosol. prot_P20839_exchange, encoded by IMPDH1.
- → prot_P20853 in the cytosol. prot_P20853_exchange, encoded by CYP2A7.
- → prot_P20933 in the cytosol. prot_P20933_exchange, encoded by AGA.
- → prot_P21108 in the cytosol. prot_P21108_exchange, encoded by PRPS1L1.
- → prot_P21127 in the cytosol. prot_P21127_exchange, encoded by CDK11B.
- → prot_P21217 in the cytosol. prot_P21217_exchange, encoded by FUT3.
- → prot_P21266 in the cytosol. prot_P21266_exchange, encoded by GSTM3.
- → prot_P21281 in the cytosol. prot_P21281_exchange, encoded by ATP6V1B2.
- → prot_P21283 in the cytosol. prot_P21283_exchange, encoded by ATP6V1C1.
- → prot_P21397 in the cytosol. prot_P21397_exchange, encoded by MAOA.
- → prot_P21399 in the cytosol. prot_P21399_exchange, encoded by ACO1.
- → prot_P21439 in the cytosol. prot_P21439_exchange, encoded by ABCB4.
- → prot_P21549 in the cytosol. prot_P21549_exchange, encoded by AGXT.
- → prot_P21589 in the cytosol. prot_P21589_exchange, encoded by NT5E.
- → prot_P21673 in the cytosol. prot_P21673_exchange, encoded by SAT1.
- → prot_P21675 in the cytosol. prot_P21675_exchange, encoded by TAF1.
- → prot_P21695 in the cytosol. prot_P21695_exchange, encoded by GPD1.
- → prot_P21709 in the cytosol. prot_P21709_exchange, encoded by EPHA1.
- → prot_P21802 in the cytosol. prot_P21802_exchange, encoded by FGFR2.
- → prot_P21860 in the cytosol. prot_P21860_exchange, encoded by ERBB3.
- → prot_P21912 in the cytosol. prot_P21912_exchange, encoded by SDHB.
- → prot_P21953 in the cytosol. prot_P21953_exchange, encoded by BCKDHB.
- → prot_P21964 in the cytosol. prot_P21964_exchange, encoded by COMT.
- → prot_P21980 in the cytosol. prot_P21980_exchange, encoded by TGM2.
- → prot_P22033 in the cytosol. prot_P22033_exchange, encoded by MMUT.
- → prot_P22061 in the cytosol. prot_P22061_exchange, encoded by PCMT1.
- → prot_P22079 in the cytosol. prot_P22079_exchange, encoded by LPO.
- → prot_P22083 in the cytosol. prot_P22083_exchange, encoded by FUT4.
- → prot_P22087 in the cytosol. prot_P22087_exchange, encoded by FBL.
- → prot_P22102 in the cytosol. prot_P22102_exchange, encoded by GART.
- → prot_P22234 in the cytosol. prot_P22234_exchange, encoded by PAICS.
- → prot_P22303 in the cytosol. prot_P22303_exchange, encoded by ACHE.
- → prot_P22304 in the cytosol. prot_P22304_exchange, encoded by IDS.
- → prot_P22307 in the cytosol. prot_P22307_exchange, encoded by SCP2.
- → prot_P22309 in the cytosol. prot_P22309_exchange, encoded by UGT1A1.
- → prot_P22310 in the cytosol. prot_P22310_exchange, encoded by UGT1A4.
- → prot_P22314 in the cytosol. prot_P22314_exchange, encoded by UBA1.
- → prot_P22352 in the cytosol. prot_P22352_exchange, encoded by GPX3.
- → prot_P22392 in the cytosol. prot_P22392_exchange, encoded by NME2.
- → prot_P22413 in the cytosol. prot_P22413_exchange, encoded by ENPP1.
- → prot_P22455 in the cytosol. prot_P22455_exchange, encoded by FGFR4.
- → prot_P22557 in the cytosol. prot_P22557_exchange, encoded by ALAS2.
- → prot_P22570 in the cytosol. prot_P22570_exchange, encoded by FDXR.
- → prot_P22607 in the cytosol. prot_P22607_exchange, encoded by FGFR3.
- → prot_P22612 in the cytosol. prot_P22612_exchange, encoded by PRKACG.
- → prot_P22680 in the cytosol. prot_P22680_exchange, encoded by CYP7A1.
- → prot_P22681 in the cytosol. prot_P22681_exchange, encoded by CBL.
- → prot_P22694 in the cytosol. prot_P22694_exchange, encoded by PRKACB.
- → prot_P22695 in the cytosol. prot_P22695_exchange, encoded by UQCRC2.
- → prot_P22735 in the cytosol. prot_P22735_exchange, encoded by TGM1.
- → prot_P22748 in the cytosol. prot_P22748_exchange, encoded by CA4.
- → prot_P22760 in the cytosol. prot_P22760_exchange, encoded by AADAC.
- → prot_P22830 in the cytosol. prot_P22830_exchange, encoded by FECH.
- → prot_P23109 in the cytosol. prot_P23109_exchange, encoded by AMPD1.
- → prot_P23141 in the cytosol. prot_P23141_exchange, encoded by CES1.
- → prot_P23219 in the cytosol. prot_P23219_exchange, encoded by PTGS1.
- → prot_P23280 in the cytosol. prot_P23280_exchange, encoded by CA6.
- → prot_P23284 in the cytosol. prot_P23284_exchange, encoded by PPIB.
- → prot_P23368 in the cytosol. prot_P23368_exchange, encoded by ME2.
- → prot_P23378 in the cytosol. prot_P23378_exchange, encoded by GLDC.
- → prot_P23381 in the cytosol. prot_P23381_exchange, encoded by WARS1.
- → prot_P23434 in the cytosol. prot_P23434_exchange, encoded by GCSH.
- → prot_P23443 in the cytosol. prot_P23443_exchange, encoded by RPS6KB1.
- → prot_P23458 in the cytosol. prot_P23458_exchange, encoded by JAK1.
- → prot_P23467 in the cytosol. prot_P23467_exchange, encoded by PTPRB.
- → prot_P23468 in the cytosol. prot_P23468_exchange, encoded by PTPRD.
- → prot_P23469 in the cytosol. prot_P23469_exchange, encoded by PTPRE.
- → prot_P23470 in the cytosol. prot_P23470_exchange, encoded by PTPRG.
- → prot_P23471 in the cytosol. prot_P23471_exchange, encoded by PTPRZ1.
- → prot_P23526 in the cytosol. prot_P23526_exchange, encoded by AHCY.
- → prot_P23634 in the cytosol. prot_P23634_exchange, encoded by ATP2B4.
- → prot_P23677 in the cytosol. prot_P23677_exchange, encoded by ITPKA.
- → prot_P23743 in the cytosol. prot_P23743_exchange, encoded by DGKA.
- → prot_P23786 in the cytosol. prot_P23786_exchange, encoded by CPT2.
- → prot_P23919 in the cytosol. prot_P23919_exchange, encoded by DTYMK.
- → prot_P23921 in the cytosol. prot_P23921_exchange, encoded by RRM1.
- → prot_P23946 in the cytosol. prot_P23946_exchange, encoded by CMA1.
- → prot_P24298 in the cytosol. prot_P24298_exchange, encoded by GPT.
- → prot_P24310 in the cytosol. prot_P24310_exchange, encoded by COX7A1.
- → prot_P24311 in the cytosol. prot_P24311_exchange, encoded by COX7B.
- → prot_P24462 in the cytosol. prot_P24462_exchange, encoded by CYP3A7.
- → prot_P24539 in the cytosol. prot_P24539_exchange, encoded by ATP5PB.
- → prot_P24557 in the cytosol. prot_P24557_exchange, encoded by TBXAS1.
- → prot_P24666 in the cytosol. prot_P24666_exchange, encoded by ACP1.
- → prot_P24723 in the cytosol. prot_P24723_exchange, encoded by PRKCH.
- → prot_P24752 in the cytosol. prot_P24752_exchange, encoded by ACAT1.
- → prot_P24903 in the cytosol. prot_P24903_exchange, encoded by CYP2F1.
- → prot_P24928 in the cytosol. prot_P24928_exchange, encoded by ENSG00000181222.
- → prot_P24941 in the cytosol. prot_P24941_exchange, encoded by CDK2.
- → prot_P25092 in the cytosol. prot_P25092_exchange, encoded by GUCY2C.
- → prot_P25098 in the cytosol. prot_P25098_exchange, encoded by GRK2.
- → prot_P25325 in the cytosol. prot_P25325_exchange, encoded by MPST.
- → prot_P25445 in the cytosol. prot_P25445_exchange, encoded by FAS.
- → prot_P25705 in the cytosol. prot_P25705_exchange, encoded by ATP5F1A.
- → prot_P25774 in the cytosol. prot_P25774_exchange, encoded by CTSS.
- → prot_P26045 in the cytosol. prot_P26045_exchange, encoded by PTPN3.
- → prot_P26358 in the cytosol. prot_P26358_exchange, encoded by DNMT1.
- → prot_P26439 in the cytosol. prot_P26439_exchange, encoded by HSD3B2.
- → prot_P26440 in the cytosol. prot_P26440_exchange, encoded by IVD.
- → prot_P26572 in the cytosol. prot_P26572_exchange, encoded by MGAT1.
- → prot_P26639 in the cytosol. prot_P26639_exchange, encoded by TARS1.
- → prot_P26640 in the cytosol. prot_P26640_exchange, encoded by VARS1.
- → prot_P26885 in the cytosol. prot_P26885_exchange, encoded by FKBP2.
- → prot_P27037 in the cytosol. prot_P27037_exchange, encoded by ACVR2A.
- → prot_P27144 in the cytosol. prot_P27144_exchange, encoded by AK4.
- → prot_P27169 in the cytosol. prot_P27169_exchange, encoded by PON1.
- → prot_P27338 in the cytosol. prot_P27338_exchange, encoded by MAOB.
- → prot_P27361 in the cytosol. prot_P27361_exchange, encoded by MAPK3.
- → prot_P27448 in the cytosol. prot_P27448_exchange, encoded by MARK3.
- → prot_P27449 in the cytosol. prot_P27449_exchange, encoded by ATP6V0C.
- → prot_P27469 in the cytosol. prot_P27469_exchange, encoded by G0S2.
- → prot_P27544 in the cytosol. prot_P27544_exchange, encoded by CERS1.
- → prot_P27707 in the cytosol. prot_P27707_exchange, encoded by DCK.
- → prot_P27708 in the cytosol. prot_P27708_exchange, encoded by CAD.
- → prot_P27815 in the cytosol. prot_P27815_exchange, encoded by PDE4A.
- → prot_P27986 in the cytosol. prot_P27986_exchange, encoded by PIK3R1.
- → prot_P27987 in the cytosol. prot_P27987_exchange, encoded by ITPKB.
- → prot_P28039 in the cytosol. prot_P28039_exchange, encoded by AOAH.
- → prot_P28161 in the cytosol. prot_P28161_exchange, encoded by GSTM2.
- → prot_P28300 in the cytosol. prot_P28300_exchange, encoded by LOX.
- → prot_P28329 in the cytosol. prot_P28329_exchange, encoded by CHAT.
- → prot_P28330 in the cytosol. prot_P28330_exchange, encoded by ACADL.
- → prot_P28331 in the cytosol. prot_P28331_exchange, encoded by NDUFS1.
- → prot_P28332 in the cytosol. prot_P28332_exchange, encoded by ADH6.
- → prot_P28340 in the cytosol. prot_P28340_exchange, encoded by POLD1.
- → prot_P28482 in the cytosol. prot_P28482_exchange, encoded by MAPK1.
- → prot_P28562 in the cytosol. prot_P28562_exchange, encoded by DUSP1.
- → prot_P28827 in the cytosol. prot_P28827_exchange, encoded by PTPRM.
- → prot_P28838 in the cytosol. prot_P28838_exchange, encoded by LAP3.
- → prot_P28845 in the cytosol. prot_P28845_exchange, encoded by HSD11B1.
- → prot_P28907 in the cytosol. prot_P28907_exchange, encoded by CD38.
- → prot_P29074 in the cytosol. prot_P29074_exchange, encoded by PTPN4.
- → prot_P29218 in the cytosol. prot_P29218_exchange, encoded by IMPA1.
- → prot_P29279 in the cytosol. prot_P29279_exchange, encoded by CCN2.
- → prot_P29317 in the cytosol. prot_P29317_exchange, encoded by EPHA2.